Transport in Gardnerella swidsinskii
Subsystem of 2792979.9 (emmamglass/bacterialvaginosis_interactions), a genome-scale metabolic model of Gardnerella swidsinskii. It holds 63 reactions.
The model file names no subsystems; reactions are grouped by the subsystem or pathway that their identifiers have in BiGG, VMH, KEGG or MetaCyc, so a group may be only a fragment of its pathway.

- FADH2 [extracellular] <=> FADH2 [cytosol]. Intracellular_FADH2_transport, no gene assigned.
- Dethiobiotin [extracellular] <=> Dethiobiotin [cytosol]. Transport of dethiobiotin, mitochondrial, no gene assigned.
- L-Prolinylglycine [extracellular] <=> L-Prolinylglycine [cytosol]. L-Prolinylglycine transport via diffusion (extracellular to periplasm), no gene assigned.
- Farnesylfarnesylgeraniol [extracellular] <=> Farnesylfarnesylgeraniol [cytosol]. all-trans-Octaprenyl diphosphate, no gene assigned.
- L-met-L-ala [extracellular] <=> L-met-L-ala [cytosol]. Dipeptide transport (met-ala), no gene assigned.
- Tetradecenoyl-CoA [extracellular] + H2O [extracellular] + ATP [cytosol] <=> ADP [cytosol] + Phosphate [cytosol] + H+ [cytosol] + Tetradecenoyl-CoA [cytosol]. fatty acid peroxisomal transport via ABC system, no gene assigned.
- Catechol [extracellular] <=> Catechol [cytosol]. catechol transport via diffusion (extracellular to periplasm), no gene assigned.
- Sphinganine 1-phosphate [extracellular] <=> Sphinganine 1-phosphate [cytosol]. sphinganine 1-phosphate endoplasmic reticular transport, no gene assigned.
- tetracosanoate [extracellular] <=> tetracosanoate [cytosol]. fatty acid peroxisomal transport, no gene assigned.
- Tetrathionate [extracellular] + methymenaquinol 7 [extracellular] <=> methylmenaquinone 7 [cytosol] + 2 H2S2O3 [cytosol]. Tetrathionate Reductase, no gene assigned.
- 2 fe3 [extracellular] + methymenaquinol 7 [extracellular] <=> 2 H+ [cytosol] + 2 Fe2+ [cytosol] + methylmenaquinone 7 [cytosol]. Fe (III) Reductase (methylmenaquinone 7: 2H per 2 e-), no gene assigned.
- methymenaquinol 7 [extracellular] + 2 Co3+ [extracellular] <=> 2 H+ [cytosol] + 2 Co2+ [cytosol] + methylmenaquinone 7 [cytosol]. Co(III) Reductase: S. oneidensis, no gene assigned.
- Co2+ [extracellular] <=> Co2+ [cytosol]. cobalt (Co+2) transport via diffusion (extracellular to periplasm), no gene assigned.
- Sulfite [extracellular] + 3 methymenaquinol 7 [extracellular] <=> 3 H2O [cytosol] + H2S [cytosol] + 3 methylmenaquinone 7 [cytosol]. Sulfite Reductase (methylmenaquinone), no gene assigned.
- fructoselysine [extracellular] + H+ [extracellular] <=> fructoselysine [cytosol] + H+ [cytosol]. Fructoselysine transport via proton symport (periplasm), no gene assigned.
- 3-Methyl-2-oxobutanoate [extracellular] <=> 3-Methyl-2-oxobutanoate [cytosol]. 3-methyl-2-oxobutanoate transport, diffusion, mitochondrial, no gene assigned.
- Acetyl-ACP [extracellular] <=> Acetyl-ACP [cytosol]. Acyl-[acyl-carrier-protein] transporter, mitochondrial, no gene assigned.
- Oxaloacetate [extracellular] + H+ [extracellular] + Citrate [extracellular] <=> Oxaloacetate [cytosol] + H+ [cytosol] + Citrate [cytosol]. JM_Cre_733, no gene assigned.
- Selenocysteine [extracellular] <=> Selenocysteine [cytosol]. TRANS-RXN0-480.cp, no gene assigned.
- Malonyl-CoA [extracellular] <=> Malonyl-CoA [cytosol]. -, no gene assigned.
- Malonate [extracellular] + H+ [extracellular] + Na+ [extracellular] <=> CO2 [cytosol] + Acetate [cytosol] + Na+ [cytosol]. rxn46442_c (EC 7.2.4.d), no gene assigned.
- L-ala-L-his [extracellular] <=> L-ala-L-his [cytosol]. Dipeptide transport (ala-his), no gene assigned.
- L-ala-L-leu [extracellular] <=> L-ala-L-leu [cytosol]. Dipeptide transport (ala-leu), no gene assigned.
- L-ala-L-gln [extracellular] <=> L-ala-L-gln [cytosol]. Dipeptide transport (ala-gln), no gene assigned.
- Sulfite [extracellular] + H+ [extracellular] <=> H+ [cytosol] + Sulfite [cytosol]. sulfate transport exchange via proton symport, no gene assigned.
- Farnesyldiphosphate [extracellular] <=> Farnesyldiphosphate [cytosol]. farnesyl diphosphate transport (mitochondrial), no gene assigned.
- Mg [extracellular] <=> Mg [cytosol]. magnesium transport in/out via permease (no H+) (EC 1.A.35.-.-), no gene assigned.
- 3-Oxalomalate [extracellular] + 3 H+ [extracellular] <=> 3-Oxalomalate [cytosol] + 3 H+ [cytosol]. 3-Oxalomalate transport via proton symport, no gene assigned.
- Supraene [extracellular] <=> Supraene [cytosol]. squalene endoplamic reticular transport, no gene assigned.
- Ala-Ala [extracellular] <=> Ala-Ala [cytosol]. D-alanyl-D-alanine (DalaDala) transport via diffusion (extracellular to periplasm), no gene assigned.
- 5-Methyltetrahydrofolate [extracellular] <=> 5-Methyltetrahydrofolate [cytosol]. 5-Methyltetrahydrofolate mitochondrial transport via diffusion, no gene assigned.
- UDP-N-acetylglucosamine [extracellular] <=> UDP-N-acetylglucosamine [cytosol]. Trans-Rxnbwi-115630.Ce.Maizeexp.Udp-N-Acetyl-D-Glucosamine_Udp-N-Acetyl-D-Glucosamine, no gene assigned.
- hexadecanoyl-acp [extracellular] <=> hexadecanoyl-acp [cytosol]. Acyl-[acyl-carrier-protein] transporter, mitochondrial, no gene assigned.
- Mn2+ [extracellular] + H+ [extracellular] <=> Mn2+ [cytosol] + H+ [cytosol]. manganese transport in via proton symport (EC 2.A.55.-.-), no gene assigned.
- Ca2+ [extracellular] + H+ [extracellular] <=> Ca2+ [cytosol] + H+ [cytosol]. calcium transport in/out via proton antiporter (EC 2.A.19.-.-), no gene assigned.
- Dihydropteroate [extracellular] <=> Dihydropteroate [cytosol]. Dihydropteroate mitochondrial transport via diffusion, no gene assigned.
- TPP [extracellular] <=> TPP [cytosol]. Mitochondrial thiamine pyrophosphate carrier 1, no gene assigned.
- dAMP [extracellular] <=> dAMP [cytosol]. dAMP transport via diffusion (extracellular to periplasm), no gene assigned.
- 2 Cl- [extracellular] + H+ [extracellular] <=> H+ [cytosol] + 2 Cl- [cytosol]. Chloride/Proton Antiport, no gene assigned.
- L-alanine-D-glutamate-meso-2,6-diaminoheptanedioate-D-alanine [extracellular] <=> L-alanine-D-glutamate-meso-2,6-diaminoheptanedioate-D-alanine [cytosol]. LalaDgluMdapDala (pentapeptide) transport via diffusion (extracellular to periplasm), no gene assigned.
- 6-hydroxymethyl dihydropterin [extracellular] <=> 6-hydroxymethyl dihydropterin [cytosol]. hydroxymethyldihydropterin transport, no gene assigned.
- 3MOP [extracellular] <=> 3MOP [cytosol]. 3-Methyl-2-oxopentanoate transport, diffusion, mitochondrial, no gene assigned.
- Selenite [extracellular] + H2O [extracellular] + ATP [cytosol] <=> ADP [cytosol] + Phosphate [cytosol] + H+ [cytosol] + Selenite [cytosol]. TRANS-RXN0-479.cp, no gene assigned.
- Quinolinate [extracellular] <=> Quinolinate [cytosol]. Quinolinate reversible mitochondrial transport, no gene assigned.
- L-Isoleucine [extracellular] + Na+ [extracellular] <=> L-Isoleucine [cytosol] + Na+ [cytosol]. L-Isoleucine Transport In Via Sodium Symport, no gene assigned.
- 2 H+ [extracellular] + 2 L-Cysteine [extracellular] <=> 2 H+ [cytosol] + 2 L-Cysteine [cytosol]. Cotransport of L-cysteine and H+, no gene assigned.
- 2 L-Serine [extracellular] + 2 H+ [extracellular] <=> 2 L-Serine [cytosol] + 2 H+ [cytosol]. Cotransport of L-serine and H+, no gene assigned.
- 2 H+ [extracellular] + 2 L-Leucine [extracellular] <=> 2 H+ [cytosol] + 2 L-Leucine [cytosol]. Cotransport of L-leucine and H+, no gene assigned.
- L-Arginine [extracellular] + L-Glutamine [extracellular] <=> L-Arginine [cytosol] + L-Glutamine [cytosol]. sodium independent glutamine/arginine exchange, no gene assigned.
- L-Lysine [extracellular] <=> L-Lysine [cytosol]. L-lysine transport via diffusion (extracellular to periplasm), no gene assigned.
- L-Asparagine [extracellular] + Na+ [extracellular] <=> L-Asparagine [cytosol] + Na+ [cytosol]. Asparagine/Na+ symporter, no gene assigned.
- L-Glutamate [extracellular] + L-Proline [extracellular] <=> L-Glutamate [cytosol] + L-Proline [cytosol]. -, no gene assigned.
- L-Glutamate [extracellular] + L-Aspartate [extracellular] <=> L-Glutamate [cytosol] + L-Aspartate [cytosol]. aspartate-glutamate peroxisomal shuttle, no gene assigned.
- 2 L-Alanine [extracellular] + 2 H+ [extracellular] <=> 2 L-Alanine [cytosol] + 2 H+ [cytosol]. Cotransport of L-alanine and H+, no gene assigned.
- L-Threonine [extracellular] + Na+ [extracellular] <=> L-Threonine [cytosol] + Na+ [cytosol]. L-threonine  via sodium symport (periplasm), no gene assigned.
- D-Glucose [extracellular] + Phosphoenolpyruvate [cytosol] => Pyruvate [cytosol] + D-glucose-6-phosphate [cytosol]. D-Glucose Transport Via Pep:Pyr Pts, no gene assigned.
- L-Valine [extracellular] + Na+ [extracellular] <=> L-Valine [cytosol] + Na+ [cytosol]. L-Valine Transport In Via Sodium Symport, no gene assigned.
- 2 Glycine [extracellular] + 2 H+ [extracellular] <=> 2 Glycine [cytosol] + 2 H+ [cytosol]. Cotransport of L-glycine and H+, no gene assigned.
- 2 L-Methionine [extracellular] + 2 H+ [extracellular] <=> 2 L-Methionine [cytosol] + 2 H+ [cytosol]. Cotransport of L-methionine and H+, no gene assigned.
- L-Tyrosine [extracellular] + H+ [extracellular] <=> H+ [cytosol] + L-Tyrosine [cytosol]. Trans-Rxnbwi-115637.Ce.Maizeexp.Tyr_Tyr (EC 2.A.3.1.-), no gene assigned.
- 2 H+ [extracellular] + 2 L-Histidine [extracellular] <=> 2 H+ [cytosol] + 2 L-Histidine [cytosol]. Cotransport of L-histidine and H+, no gene assigned.
- 2 L-Phenylalanine [extracellular] + 2 H+ [extracellular] <=> 2 L-Phenylalanine [cytosol] + 2 H+ [cytosol]. Cotransport of L-phenylalanine and H+, no gene assigned.
- L-Tryptophan [extracellular] <=> L-Tryptophan [cytosol]. tryptophan uptake, no gene assigned.